A pathway in Bos taurus.

Interactions (the order is not curated; it follows the arrows of the diagram):
1. (WNT16, WNT1, WNT4, WNT2, WNT3, WNT5A, WNT6, WNT7A, WNT7B, WNT8A, WNT8B, WNT10B, WNT11, WNT2B, WNT9A, WNT9B, WNT10A, WNT5B, WNT3A) binds (FZD10, FZD2, FZD5, FZD3, FZD1, FZD4, FZD6, FZD7, FZD8, FZD9, LRP5, LRP6)
2. (FZD10, FZD2, FZD5, FZD3, FZD1, FZD4, FZD6, FZD7, FZD8, FZD9, LRP5, LRP6) inhibits GSK3B {P at Ser9} [colorectal epithelial cell] (dashed line)
3. GSK3B {P at Ser9} [colorectal epithelial cell] inhibits CTNNB1 [colorectal epithelial cell]
4. CTNNB1 [colorectal epithelial cell] is converted to SNAI1 [nucelus] (PMID 29258163)
5. SNAI1 [nucelus] modifies SNAI1 {P at Ser11} [colorectal epithelial cell] (catalysed by PKD1 [nucelus])
6. SNAI1 [nucelus] leads to SNAI1 {P at Ser96} [nucelus] (catalysed by GSK3B {P at Ser9} [colorectal epithelial cell])
7. SNAI1 [nucelus] -> (TWIST1 {P at Ser68}, TWIST2 {P}) (transcription/translation) (PMID 29258163, 24556840)
8. SNAI1 [nucelus] -> SNAI2 [nucelus] (transcription/translation) (PMID 29258163)
9. SNAI1 [nucelus] -> ZEB2 [nucelus] (transcription/translation) (PMID 29258163)
10. SNAI1 [nucelus] modifies SNAI1 {P at Ser246, P at Thr203} [nucelus] (catalysed by (PAK1, LATS2))
11. SNAI1 [nucelus] -> ZEB1 [nucelus] (transcription/translation) (PMID 29258163)
12. SNAI1 [nucelus] inhibits (Cytokeratins, CDH1, Claudins, DSP, PKP1, PKP2, CRB3, PALS1, OCLN) (PMID 29258163)
13. SNAI1 [nucelus] -> (Collagen, CDH2, FN1, VTN, MMP15, MMP2, MMP9, ID1, ID2) (transcription/translation)
14. SNAI1 {P at Ser96} [nucelus] is converted to SNAI1 {P at Ser96} [colorectal epithelial cell]
15. SNAI1 {P at Ser96} [nucelus] leads to SNAI1 [nucelus] (catalysed by CTDSP1 [nucelus])
16. SNAI1 {P at Ser96} [colorectal epithelial cell] modifies SNAI1 {P, P at Ser96} [colorectal epithelial cell] (catalysed by GSK3B {P at Ser9} [colorectal epithelial cell])
17. SNAI1 {P, P at Ser96} [colorectal epithelial cell] is converted to Ubiquitin-mediated degradation [colorectal epithelial cell]
18. (TWIST1 {P at Ser68}, TWIST2 {P}) inhibits (JUP, CDH1, Claudins, OCLN, DSP)
19. (TWIST1 {P at Ser68}, TWIST2 {P}) -> (CDH2, FN1, VTN, SPARC, ITGA5) (transcription/translation)
20. (JUP, CDH1, Claudins, OCLN, DSP) leads to Epithelial-Mesenchymal Transition [nucelus] (dashed line)
21. (CDH2, FN1, VTN, SPARC, ITGA5) leads to Epithelial-Mesenchymal Transition [nucelus] (dashed line)
22. SNAI2 [nucelus] is converted to Ubiquitin-mediated degradation [colorectal epithelial cell] (promoted by TP53 [nucelus])
23. SNAI2 [nucelus] -> ZEB2 [nucelus] (transcription/translation) (PMID 29258163)
24. SNAI2 [nucelus] -> ZEB1 [nucelus] (transcription/translation) (PMID 29258163)
25. SNAI2 [nucelus] inhibits CDH1 [nucelus]
26. ZEB2 [nucelus] modifies ZEB2 {Sumo} [nucelus] (catalysed by (SUZ12, RBBP4, EED, EZH2))
27. ZEB2 [nucelus] inhibits (CDH1, PKP1, PKP2, CRB3, TJP1) (PMID 23856032)
28. ZEB2 {Sumo} [nucelus] leads to ZEB2 {Sumo} [colorectal epithelial cell]
29. (CDH1, PKP1, PKP2, CRB3, TJP1) leads to Epithelial-Mesenchymal Transition [nucelus] (dashed line)
30. ZEB1 [nucelus] inhibits (CDH1, PKP1, PKP2, CRB3, TJP1)
31. ZEB1 [nucelus] -> (MMPs, CDH2, VTN) (transcription/translation)
32. (MMPs, CDH2, VTN) leads to Epithelial-Mesenchymal Transition [nucelus] (dashed line)
33. (Cytokeratins, CDH1, Claudins, DSP, PKP1, PKP2, CRB3, PALS1, OCLN) leads to Epithelial-Mesenchymal Transition [nucelus] (dashed line)
34. (Collagen, CDH2, FN1, VTN, MMP15, MMP2, MMP9, ID1, ID2) leads to Epithelial-Mesenchymal Transition [nucelus] (dashed line)
35. (TGFB1, TGFB2, TGFB3) binds (TGFBR1, TGFBR2)
36. (TGFBR1, TGFBR2) is converted to SHC1 [colorectal epithelial cell]
37. (TGFBR1, TGFBR2) leads to (SMAD4, SMAD2, SMAD3)
38. (TGFBR1, TGFBR2) is converted to TRAF6 [colorectal epithelial cell]
39. SHC1 [colorectal epithelial cell] leads to GRB2:SOS1:SOS2 (L2HGDH) complex
40. GRB2:SOS1:SOS2 (L2HGDH) complex leads to (HRAS, KRAS)
41. (HRAS, KRAS) is converted to (PIK3CA, PIK3CB, PIK3CD, PIK3R1, PIK3R2, PIK3R3)
42. (HRAS, KRAS) modifies RAF1 [colorectal epithelial cell]
43. (PIK3CA, PIK3CB, PIK3CD, PIK3R1, PIK3R2, PIK3R3) is converted to (AKT1, AKT2, AKT3)
44. (AKT1, AKT2, AKT3) inhibits GSK3B {P at Ser9} [colorectal epithelial cell]
45. RAF1 [colorectal epithelial cell] modifies (MAP2K1, MAP2K2)
46. (MAP2K1, MAP2K2) modifies (MAPK3, MAPK1)
47. TRAF6 [colorectal epithelial cell] leads to NR2C2 [colorectal epithelial cell]
48. NR2C2 [colorectal epithelial cell] leads to (MAP2K3, MAP2K6)
49. NR2C2 [colorectal epithelial cell] leads to MAP2K4 [colorectal epithelial cell]
50. (MAP2K3, MAP2K6) modifies (MAPK14, MAPK11, MAPK13, MAPK12)
51. MAP2K4 [colorectal epithelial cell] modifies MAPK8 [colorectal epithelial cell]
52. TGFB1 binds NRP2 (PMID 29258163)
53. NRP2 leads to TGFBR1
54. (JAG1, JAG2, DLL1, DLL3, DLL4, DLK1, CDKL2) binds (NOTCH1, NOTCH2, NOTCH3, NOTCH4)
55. (NOTCH1, NOTCH2, NOTCH3, NOTCH4) leads to RBPJ [nucelus] (dashed line; PMID 25656897)
56. RBPJ [nucelus] -> (TWIST1 {P at Ser68}, TWIST2 {P}) (transcription/translation)
57. RBPJ [nucelus] -> ZEB2 [nucelus] (transcription/translation)
58. RBPJ [nucelus] -> ZEB1 [nucelus] (transcription/translation)
59. GDF15 binds (TGFBR1, TGFBR2) (PMID 29258163)
60. Hypoxia leads to HIF1A [colorectal epithelial cell]
61. HIF1A [colorectal epithelial cell] leads to ZEB1 [nucelus] (PMID 29258163)
62. TMPRSS4 leads to ZEB2 [nucelus] (PMID 29258163)
63. Tyrosine kinase receptors is converted to (HRAS, KRAS)
64. SMAD4 [colorectal epithelial cell] leads to SNAI1 [nucelus] (dashed line)
65. (Ca²⁺, PDCD6) leads to RAF1 [colorectal epithelial cell] (PMID 32746883)
66. (TWIST1, TWIST2) leads to Degradation [colorectal epithelial cell]
67. (TWIST1, TWIST2) modifies (TWIST1 {P at Ser68}, TWIST2 {P}) (catalysed by (MAPK14, MAPK11, MAPK13, MAPK12), MAPK8 [colorectal epithelial cell], (MAPK3, MAPK1))
68. (TWIST1 {P at Ser68}, TWIST2 {P}) leads to (TWIST1 {P at Ser68}, TWIST2 {P})
69. FOXC2 [nucelus] leads to (AKT1, AKT2, AKT3) (dashed line; PMID 26269761)
70. MEF2D [nucelus] -> ZEB1 [nucelus] (transcription/translation) (PMID 29258163)
71. PROX1 [nucelus] leads to bta-mir-9-2 (MIR9-2) [nucelus] (PMID 23045246)
72. bta-mir-9-2 (MIR9-2) [nucelus] inhibits CDH1 [nucelus]
73. FOXM1 [nucelus] leads to ZEB2 [nucelus] (PMID 23856032)
74. FOXM1 [nucelus] leads to ZEB1 [nucelus]
75. FOXQ1 [nucelus] leads to TWIST1 {P at Ser68} [nucelus] (PMID 23723077)
76. FOXQ1 [nucelus] inhibits CDH1 [nucelus] (PMID 21285253)

Also drawn, without a connecting line: TGFb and Ras/MAPK; Other effectors (FMNL2, TUSC3, EIF5A2, STRAP, NUBPL); Claudins (CLDN1, CLDN2, CLDN3, CLDN4, CLDN5, CLDN6, CLDN7, CLDN8, CLDN9, CLDN10, CLDN11, CLDN12, CLDN14, CLDN15, CLDN16, CLDN17, CLDN18, CLDN19, CLDN20, CLDN22, CLDN23, CLDN24); Collagens (COL4A1, COL4A2, COL4A3, COL4A4, COL4A5, COL4A6)

Genes and proteins (161): MAP2K1, FMNL2, TWIST1, PROX1, SMAD4, GSK3B, GDF15, PIK3CA, TMPRSS4, RAF1, FOXQ1, TGFBR1, JAG1, TUSC3, CTNNB1, RBPJ, EIF5A2, STRAP, MAPK3, FZD10, MIR9-2, NUBPL, WNT16, NOTCH1, AKT1, CDH1, HRAS, CLDN1, TP53, PDCD6, COL4A1, MEF2D, JUP, TGFB1, NRP2, TRAF6, NR2C2, MAP2K3, MAP2K6, MAP2K4, MAPK14, MAPK8, SHC1, GRB2, SOS1, L2HGDH, KRAS, MAP2K2, MAPK1, AKT2, AKT3, SNAI1, SNAI2, NOTCH2, NOTCH3, NOTCH4, HIF1A, JAG2, DLL1, DLL3, DLL4, DLK1, CDKL2, TWIST2, CDH2, ZEB2, FOXC2, FOXM1, FN1, CTDSP1, PKD1, PAK1, LATS2, SUZ12, RBBP4, EED, EZH2, ZEB1, TGFBR2, TGFB2, TGFB3, MAPK11, MAPK13, MAPK12, SMAD2, SMAD3, DSP, PKP1, PKP2, CRB3, PALS1, VTN, MMP15, MMP2, MMP9, ID1, ID2, OCLN, SPARC, ITGA5, TJP1, CLDN2, CLDN3, CLDN4, CLDN5, CLDN6, CLDN7, CLDN8, CLDN9, CLDN10, CLDN11, CLDN12, CLDN14, CLDN15, CLDN16, CLDN17, CLDN18, CLDN19, CLDN20, CLDN22, CLDN23, CLDN24, COL4A2, COL4A3, COL4A4, COL4A5, COL4A6, WNT1, WNT4, WNT2, WNT3, WNT5A, WNT6, WNT7A, WNT7B, WNT8A, WNT8B, WNT10B, WNT11, WNT2B, WNT9A, WNT9B, WNT10A, WNT5B, WNT3A, FZD2, FZD5, FZD3, FZD1, FZD4, FZD6, FZD7, FZD8, FZD9, LRP5, LRP6, PIK3CB, PIK3CD, PIK3R1, PIK3R2, PIK3R3

Metabolites: Ca²⁺ (CHEBI:29108)

Pathway name: Epithelial to mesenchymal transition in colorectal cancer
Organism: Bos taurus. WikiPathways WP4239.
This pathway was inferred from Homo sapiens pathway WP4239.gpml (WP4239_r140032) with a 95.0% conversion rate.
Classified as: colorectal cancer; disease of cellular proliferation; cancer pathway; colon epithelial cell

Epithelial to mesenchymal transition (EMT) is a process during which cells lose their epithelial characteristics, and gain mesenchymal properties, such as increased motility. In colorectal cancer (CRC), EMT is associated with an invasive or metastatic phenotype. During EMT, tumor cells undergo tight junction dissolution, disruption of apical–basal polarity, and reorganization of the cytoskeletal architecture, which enable cells to develop an invasive phenotype. In cancer cells, EMT is abnormally regulated by extracellular stimuli derived from the tumor microenvironment, including growth factors and inflammatory cytokines, along with intra-tumoral physical stresses such as hypoxia. Therefore, EMT programming allows tumor cells to adapt to the constant changes of the human tumor microenvironment, and thus to successfully metastasize. This pathway summarizes the major signaling pathways and inducers that promote EMT in CRC. 
A set of core transcription factors regulate EMT: SNAIL family of zinc-finger transcription factors SNAIL/SLUG; the zinc finger E-box binding homeobox (ZEB) family of transcription factors ZEB1/ZEB2, and the TWIST family of basic helix-loop-helix (bHLH) transcription factors TWIST1/TWIST2. 
(Adapted from Vu et al.) Phosphorylation sites were added based on information from PhosphoSitePlus (R).

Proteins on this pathway have targeted assays available via the CPTAC Assay Portal.

Diagram labels: Colorectal epithelial cell; Nucelus
Literature for components:
- SMAD4: PMID 14715079, 10479724, 12821112, 8898652
- KRAS: PMID 18316791, 19679400
References:
- Zhang H et al. (2011) Forkhead transcription factor foxq1 promotes epithelial-mesenchymal transition and breast cancer metastasis. Cancer Res. PMID 21285253
- Vu T et al. (2017) Regulation of EMT in Colorectal Cancer: A Culprit in Metastasis. Cancers (Basel). PMID 29258163
- Lu MH et al. (2012) Prospero homeobox 1 promotes epithelial-mesenchymal transition in colon cancer cells by inhibiting E-cadherin via miR-9. Clin Cancer Res. PMID 23045246
- Neumann J et al. (2009) Frequency and type of KRAS mutations in routine diagnostic analysis of metastatic colorectal cancer. Pathol Res Pract. PMID 19679400
- Lamouille S et al. (2014) Molecular mechanisms of epithelial-mesenchymal transition. Nat Rev Mol Cell Biol. PMID 24556840
- Hornbeck PV et al. (2015) PhosphoSitePlus, 2014: mutations, PTMs and recalibrations. Nucleic Acids Res. PMID 25514926
- Wang X et al. (2020) PDCD6 cooperates with C-Raf to facilitate colorectal cancer progression via Raf/MEK/ERK activation. J Exp Clin Cancer Res. PMID 32746883
- De Bosscher K et al. (2004) Molecular and functional consequences of Smad4 C-terminal missense mutations in colorectal tumour cells. Biochem J. PMID 14715079
- Miyaki M et al. (2003) Role of Smad4 (DPC4) inactivation in human cancer. Biochem Biophys Res Commun. PMID 12821112
- Takagi Y et al. (1996) Somatic alterations of the DPC4 gene in human colorectal cancers in vivo. Gastroenterology. PMID 8898652
- Li Q et al. (2015) Overexpression of forkhead Box C2 promotes tumor metastasis and indicates poor prognosis in colon cancer via regulating epithelial-mesenchymal transition. Am J Cancer Res. PMID 26269761
- Koyama M et al. (1999) Inactivation of both alleles of the DPC4/SMAD4 gene in advanced colorectal cancers: identification of seven novel somatic mutations in tumors from Japanese patients. Mutat Res. PMID 10479724
- Kranenburg O (2015) Prometastatic NOTCH Signaling in Colon Cancer. Cancer Discov. PMID 25656897
- Yang C et al. (2013) FOXM1 promotes the epithelial to mesenchymal transition by stimulating the transcription of Slug in human breast cancer. Cancer Lett. PMID 23856032
- Abba M et al. (2013) Unraveling the role of FOXQ1 in colorectal cancer metastasis. Mol Cancer Res. PMID 23723077
- Amado RG et al. (2008) Wild-type KRAS is required for panitumumab efficacy in patients with metastatic colorectal cancer. J Clin Oncol. PMID 18316791